A KEGG organism pathway
Organism: Shewanella halotolerans (Prokaryotes > Bacteria > other Gammaproteobacteria > Shewanella)
The steps and any description are KEGG's general ones. This genome's genes are matched to them by orthology.
Only part of this genome's gene assignments is listed here.

[Interactions and regulation (reference wiring, genes placed by orthology)]
  D-Glucose is linked to the complex of crr + K0H81_06420 [ptsG] (relation type not given).
  The complex of crr + K0H81_06420 [ptsG] is linked to D-Glucose 6-phosphate (relation type not given).
  Maltose/D-Glucose is linked to crr (relation type not given).
  crr is linked to Maltose 6'-phosphate/D-Glucose 6-phosphate (relation type not given).
  Arbutin/Salicin/Cellobiose is linked to crr (relation type not given).
  crr is linked to Arbutin 6-phosphate/Salicin 6-phosphate/6-Phospho-beta-D-glucosyl-(1,4)-D-glucose (relation type not given).
  Nitrogen is linked to ptsN (relation type not given).
  alpha,alpha-Trehalose is linked to crr (relation type not given).
  crr is linked to alpha,alpha'-Trehalose 6-phosphate (relation type not given).
  N-Acetylmuramate is linked to crr (relation type not given).
  crr is linked to N-Acetylmuramic acid 6-phosphate (relation type not given).

[Genes]
  crr (K0H81_10435): sugar PTS system EIIA component [K02777; EC 2.7.1.-]
  K0H81_06420: PTS transporter subunit EIIC [K02779; EC 2.7.1.199]
  ptsN (K0H81_17245): nitrogen PTS system EIIA component [K02806; EC 2.7.1.-]
  ptsP (K0H81_10430): phosphoenolpyruvate--protein phosphotransferase [K08483; EC 2.7.3.9]
  ptsP (K0H81_14920): phosphoenolpyruvate--protein phosphotransferase [K08484; EC 2.7.3.9]

The pathway described above: Phosphotransferase system (PTS) - Shewanella halotolerans
KEGG pathway shao02060
Class: Environmental Information Processing > Membrane transport
